Butanoate metabolism in Pseudodesulfovibrio piezophilus C1TLV30 type strain C1TLV30
Subsystem of EMBL GEMs Pseudodesulfovibrio piezophilus C1TLV30 type strain C1TLV30, a genome-scale metabolic model of Pseudodesulfovibrio piezophilus C1TLV30 type strain C1TLV30. It holds 4 reactions and 4 genes.
The model file names no subsystems; reactions are grouped by the subsystem or pathway that their identifiers have in BiGG, VMH, KEGG or MetaCyc, so a group may be only a fragment of its pathway.

1. R R  butanediol dehydrogenase, EC 1.1.1.4
   NAD+ + R R 2 3 Butanediol ⇌ H+ + NADH + R Acetoin  (cytosol)
   Genes: WP_015416450.1

2. Butyrate kinase, EC 2.7.2.7
   ATP + Butyrate (n-C4:0) → ADP + Butanoyl phosphate  (cytosol)
   Genes: WP_015415576.1

3. Phosphate butyryltransferase, EC 2.3.1.19
   Butanoyl-CoA + Phosphate ⇌ CoA + Butanoyl phosphate  (cytosol)
   Genes: WP_015415577.1

4. HCO3 equilibration reaction, EC 4.2.1.1
   CO2 + H2O ⇌ H+ + Bicarbonate  (cytosol)
   Genes: WP_015415539.1 (can also be spontaneous)